Wybutosine-tRNA(Phe) biosynthesis in Vombatus ursinus

Class: tRNA modification. Proteins placed by automatic annotation (unreviewed entries).

Member: tRNA 4-demethylwyosine synthase (AdoMet-dependent) (EC 4.1.3.44). Genes: TYW1 (A0A4X2KB88)
  N(1)-methylguanosine(37) in tRNA(Phe) + pyruvate + S-adenosyl-L-methionine = 4-demethylwyosine(37) in tRNA(Phe) + 5'-deoxyadenosine + L-methionine + CO2 + H2O [RHEA:36347]
Member: tRNA(Phe) 7-[(3-amino-3-carboxypropyl)-4-demethylwyosine(37)-N(4)]-methyltransferase (EC 2.1.1.282). Genes: TYW3 (A0A4X2L5C5)
  4-demethyl-7-[(3S)-3-amino-3-carboxypropyl]wyosine(37) in tRNA(Phe) + S-adenosyl-L-methionine = 7-[(3S)-3-amino-3-carboxypropyl]wyosine(37) in tRNA(Phe) + S-adenosyl-L-homocysteine + H(+) [RHEA:36635]
Member: tRNA(Phe) [7-(3-amino-3-carboxypropyl)wyosine(37)-O]-methyltransferase (EC 2.1.1.290); tRNA(Phe) {7-[3-amino-3-(methoxycarbonyl)propyl]wyosine(37)-N}-methoxycarbonyltransferase (EC 2.3.1.231). Genes: LCMT2 (A0A4X2K8H5)
  7-[(3S)-3-amino-3-carboxypropyl]wyosine(37) in tRNA(Phe) + S-adenosyl-L-methionine = 7-[(3S)-(3-amino-3-methoxycarbonyl)propyl]wyosine(37) in tRNA(Phe) + S-adenosyl-L-homocysteine [RHEA:36903]
  7-[(3S)-(3-amino-3-methoxycarbonyl)propyl]wyosine(37) in tRNA(Phe) + S-adenosyl-L-methionine + CO2 = wybutosine(37) in tRNA(Phe) + S-adenosyl-L-homocysteine + 2 H(+) [RHEA:37119]
Other members. Genes: TYW1 (A0A4X2K3C0)
